# Arginine and proline metabolism - Pelotomaculum thermopropionicum
KEGG pathway pth00330
Organism: Pelotomaculum thermopropionicum (Prokaryotes > Bacteria > Clostridia > Pelotomaculum)
The steps and any description are KEGG's general ones. This genome's genes are matched to them by orthology.
Class: Metabolism > Amino acid metabolism

Polyamine biosynthesis, arginine => agmatine => putrescine => spermidine (module M00133, complete in this genome)
1. L-Arginine => Agmatine. L-Arginine <=> Agmatine + CO2 (R00566, EC 4.1.1.19). Catalysed by arginine decarboxylase: LdcC (PTH_2005); arginine decarboxylase: PTH_0944.
2. Agmatine => Putrescine. Agmatine + H2O <=> Putrescine + Urea (R01157, EC 3.5.3.11). Catalysed by agmatinase: SpeB (PTH_0946).
3. New starting compound: S-Adenosyl-L-methionine => S-Adenosylmethioninamine. S-Adenosyl-L-methionine + H+ <=> S-Adenosylmethioninamine + CO2 (R00178, EC 4.1.1.50). Catalysed by S-adenosylmethionine decarboxylase: SpeD (PTH_1441).
4. S-Adenosylmethioninamine + Putrescine => Spermidine. S-Adenosylmethioninamine + Putrescine <=> 5'-Methylthioadenosine + Spermidine (R01920, EC 2.5.1.16). Catalysed by spermidine synthase: SpeE (PTH_0945).

Proline biosynthesis, glutamate => proline (module M00015, complete in this genome)
1. L-Glutamate => L-Glutamyl 5-phosphate. ATP + L-Glutamate <=> ADP + L-Glutamyl 5-phosphate (R00239, EC 2.7.2.11). Catalysed by glutamate 5-kinase: ProB (PTH_0834).
2. L-Glutamyl 5-phosphate => L-Glutamate 5-semialdehyde. L-Glutamate 5-semialdehyde + Orthophosphate + NADP+ <=> L-Glutamyl 5-phosphate + NADPH + H+ (R03313, EC 1.2.1.41). Catalysed by glutamate-5-semialdehyde dehydrogenase: ProA (PTH_2594).
3. L-Glutamate 5-semialdehyde <=> (S)-1-Pyrroline-5-carboxylate. L-Glutamate 5-semialdehyde <=> (S)-1-Pyrroline-5-carboxylate + H2O (R03314). Non-enzymatic.
4. (S)-1-Pyrroline-5-carboxylate <=> L-Proline. L-Proline + NADP+ <=> (S)-1-Pyrroline-5-carboxylate + NADPH + H+ (R01251, EC 1.5.1.2). Catalysed by pyrroline-5-carboxylate reductase: ProC (PTH_1826).

Further reactions
* (S)-1-Pyrroline-5-carboxylate <=> L-Proline. L-Proline + NAD+ <=> (S)-1-Pyrroline-5-carboxylate + NADH + H+ (R01248, EC 1.5.1.2). Catalysed by pyrroline-5-carboxylate reductase: ProC.
* Putrescine => 4-Aminobutyraldehyde. Putrescine + 2-Oxoglutarate <=> 4-Aminobutyraldehyde + L-Glutamate (R01155, EC 2.6.1.82). Catalysed by putrescine aminotransferase: ArgD (PTH_1726).
* L-1-Pyrroline-3-hydroxy-5-carboxylate => Hydroxyproline. Hydroxyproline + NAD+ <=> L-1-Pyrroline-3-hydroxy-5-carboxylate + NADH + H+ (R03291, EC 1.5.1.2). Catalysed by pyrroline-5-carboxylate reductase: ProC.
* L-1-Pyrroline-3-hydroxy-5-carboxylate => Hydroxyproline. Hydroxyproline + NADP+ <=> L-1-Pyrroline-3-hydroxy-5-carboxylate + NADPH + H+ (R03293, EC 1.5.1.2). Catalysed by pyrroline-5-carboxylate reductase: ProC.
* L-erythro-4-Hydroxyglutamate => (4R)-4-Hydroxy-2-oxoglutarate. L-erythro-4-Hydroxyglutamate + 2-Oxoglutarate <=> (4R)-4-Hydroxy-2-oxoglutarate + L-Glutamate (R05052, EC 2.6.1.1). Catalysed by aspartate aminotransferase: PTH_1798; aspartate aminotransferase: PTH_1421.

Modules complete in this genome
* Polyamine biosynthesis, arginine => agmatine => putrescine => spermidine (M00133)
* Proline biosynthesis, glutamate => proline (M00015)
